# MCF2L2
Organism: Homo sapiens
Evidence: text mining, prediction, high-throughput screens or automatic expansion of pathway diagrams; not curated as such by hand
Identifier: Q86YR7
Protein name: Probable guanine nucleotide exchange factor MCF2L2

Text-mined or predicted regulation:
- AR (Androgen receptor) regulates transcription of MCF2L2 [HTRIdb, ReMap, DoRothEA confidence D; PMID 20610535]
- RUNX1 (Runt-related transcription factor 1) induces transcription of MCF2L2 [ExTRI, ReMap, DoRothEA confidence D; PMID 21906677]
- Transcription factors without a cited paper, each regulates transcription of MCF2L2: ARNT, ASCL1, ATF1, ATF7, BATF, BMAL1, CEBPB, EHF, EOMES, ERG, ESRRA, FLI1, FOSL1, GABPA, GATA1, GFI1B, GRHL2, HIF1A, HMBOX1, HOXB13, IKZF1, IRF1, IRF4, JUN, JUNB, KLF4, LYL1, MAFF, MAFG, NCOA2, NCOA3, NFE2, NFE2L2, NFYA, NR2F2, NR3C1, NR5A2, PAX8, PBX2, PDX1, PGR, PPARG, RELB, SMAD1, SNAI2, SOX6, STAT5B, TEAD4, TERF2, TFAP2A, TP63, USF1, XBP1, ZEB2, ZNF217, ZNF24, ZNF318 [ReMap, DoRothEA confidence D]; CEBPA, EGR1, ESR1, FOS, FOXA1, GATA2, GATA3, MITF, SPI1, TAL1, TFAP2C [PAZAR, ReMap, DoRothEA confidence B]; CTCF, ETS1, HNF4A, PRDM14 [PAZAR, DoRothEA confidence D]; MEIS2, STAT5A [HOCOMOCO, ReMap, DoRothEA confidence C]; PKNOX1 [JASPAR, ReMap, DoRothEA confidence C]; STAT1 [HOCOMOCO, PAZAR, ReMap, DoRothEA confidence B]